A KEGG organism pathway
Organism: Neisseria musculi (Prokaryotes > Bacteria > Betaproteobacteria > Neisseria)
Genes are placed on KEGG's reference pathway by orthology. The organism may not use every step.

[Reaction sequence 1]
Step 1: Carbamoyl phosphate + L-Ornithine => L-Citrulline. Carbamoyl phosphate + L-Ornithine <=> Orthophosphate + L-Citrulline (R01398, EC 2.1.3.3). Catalysed by ornithine carbamoyltransferase: argF (H7A79_2465).
Step 2: L-Citrulline + L-Aspartate => N-(L-Arginino)succinate. ATP + L-Citrulline + L-Aspartate <=> AMP + Diphosphate + N-(L-Arginino)succinate (R01954, EC 6.3.4.5). Catalysed by argininosuccinate synthase: argG (H7A79_0605).
Step 3: N-(L-Arginino)succinate => L-Arginine + Fumarate. N-(L-Arginino)succinate <=> Fumarate + L-Arginine (R01086, EC 4.3.2.1). Catalysed by argininosuccinate lyase: argH (H7A79_1446).

[Reaction sequence 2 (genes listed for only part of it)]
Step 1: Ammonia => L-Glutamine. ATP + L-Glutamate + Ammonia <=> ADP + Orthophosphate + L-Glutamine (R00253, EC 6.3.1.2). Catalysed by glutamine synthetase: glnA (H7A79_2333).
Step 2: L-Glutamine => Carbamoyl phosphate. 2 ATP + L-Glutamine + HCO3- + H2O <=> 2 ADP + Orthophosphate + L-Glutamate + Carbamoyl phosphate (R00575, EC 6.3.5.5). Catalysed by carbamoyl-phosphate synthase large subunit: H7A79_1737, carB (H7A79_2013); carbamoyl-phosphate synthase small subunit: carA (H7A79_2009).
Step 3: Carbamoyl phosphate => L-Citrulline. Reaction R01398 (argF), as in step 1 of reaction sequence 1.
Step 4: L-Citrulline => N-(L-Arginino)succinate. Reaction R01954 (argG), as in step 2 of reaction sequence 1.
Step 5: N-(L-Arginino)succinate => L-Arginine. Reaction R01086 (argH), as in step 3 of reaction sequence 1.
Step 6: L-Arginine => CO2 + Ammonia. Reaction R13308. No gene is listed for this step.

[Reaction sequence 3 (genes listed for only part of it)]
Step 1: L-Glutamate => N-Acetyl-L-glutamate. Acetyl-CoA + L-Glutamate <=> CoA + N-Acetyl-L-glutamate (R00259, EC 2.3.1.1). Catalysed by glutamate N-acetyltransferase / amino-acid N-acetyltransferase: H7A79_0269.
Step 2: N-Acetyl-L-glutamate => N-Acetyl-L-glutamate 5-phosphate. ATP + N-Acetyl-L-glutamate <=> ADP + N-Acetyl-L-glutamate 5-phosphate (R02649, EC 2.7.2.8). Catalysed by acetylglutamate kinase: H7A79_0701.
Step 3: N-Acetyl-L-glutamate 5-phosphate => N-Acetyl-L-glutamate 5-semialdehyde. Reaction R03443. No gene is listed for this step.
Step 4: N-Acetyl-L-glutamate 5-semialdehyde => N-Acetylornithine. Reaction R02283. No gene is listed for this step.
Step 5: N-Acetylornithine <=> L-Ornithine. N-Acetylornithine + L-Glutamate <=> L-Ornithine + N-Acetyl-L-glutamate (R02282, EC 2.3.1.35). Catalysed by glutamate N-acetyltransferase / amino-acid N-acetyltransferase: H7A79_0269.

[Further reactions]
- L-Glutamate <=> Ammonia. L-Glutamate + NADP+ + H2O <=> 2-Oxoglutarate + Ammonia + NADPH + H+ (R00248, EC 1.4.1.4). Catalysed by glutamate dehydrogenase (NADP+): H7A79_0606.
- L-Glutamine => Ammonia. L-Glutamine + H2O <=> L-Glutamate + Ammonia (R00256, EC 6.3.5.5). Catalysed by carbamoyl-phosphate synthase large subunit: H7A79_1737, carB; carbamoyl-phosphate synthase small subunit: carA.
- 2-Oxoglutarate => L-Glutamate. L-Alanine + 2-Oxoglutarate <=> Pyruvate + L-Glutamate (R00258, EC 2.6.1.2). Catalysed by alanine-synthesizing transaminase: H7A79_1925.
- 2-Oxoglutarate => L-Glutamate. L-Aspartate + 2-Oxoglutarate <=> Oxaloacetate + L-Glutamate (R00355, EC 2.6.1.1). Catalysed by aspartate aminotransferase: H7A79_1431.

This pathway is Arginine biosynthesis - Neisseria musculi.
KEGG pathway nmus00220
Class: Metabolism > Amino acid metabolism

[Modules complete in this genome]
- Arginine biosynthesis, ornithine => arginine (M00844)
